Galactose metabolism in Dysgonomonas macrotermitis DSM 27370
Subsystem of EMBL GEMs Dysgonomonas macrotermitis DSM 27370, a genome-scale metabolic model of Dysgonomonas macrotermitis DSM 27370. It holds 4 reactions and 2 genes.
The model file names no subsystems; reactions are grouped by the subsystem or pathway that their identifiers have in BiGG, VMH, KEGG or MetaCyc, so a group may be only a fragment of its pathway.

- Alpha-D-Galactose 1-phosphate + H+ + UTP ⇌ Diphosphate + UDPgalactose in the cytosol. Galactose 1 phosphate uridylyltransferase (EC 2.7.7.64), no gene assigned.
- H2O + Raffinose → D-Galactose + Sucrose in the cytosol. Raffinose galactohydrolase (EC 3.2.1.22), encoded by WP_062177144.1.
- H2O + Tryptophanyl-beta-D-glucuronide → D-Glucuronate + H+ + L-Tryptophan in the cytosol. Beta-glucuronidase (tryptophanyl), encoded by WP_062183932.1.
- L-Tryptophan + UDP-D-glucuronate ⇌ UDP + Tryptophanyl-beta-D-glucuronide in the cytosol. Glucuronosyltransferase (tryptophanyl), no gene assigned.